Protein biosynthesis > ribosome biogenesis > small ribosomal subunit (SSU) > SSU proteome > component RPS21
Sequoiadendron giganteum, MapMan bin assignment (PLAZA 5.0)

Identifier: 17.1.3.1.23
Parent bin: Protein biosynthesis > ribosome biogenesis > small ribosomal subunit (SSU) > SSU proteome

Genes assigned to this bin (2):
- SEGI_31824
- SEGI_17995
